Protein translocation > mitochondrion > inner mitochondrion membrane TIM translocation system > component Tim44
Dioscorea dumetorum, MapMan bin assignment (PLAZA 5.0)

Identifier: 23.2.3.3
Parent bin: Protein translocation > mitochondrion > inner mitochondrion membrane TIM translocation system

Genes assigned to this bin (2):
- DDU474G0007
- DDU775G0351
